A KEGG organism pathway
Organism: Priestia sp. MF3 (Prokaryotes > Bacteria > Bacilli > Priestia)
The steps and any description are KEGG's general ones. This genome's genes are matched to them by orthology.
Only part of this genome's gene assignments is listed here.

Reactions
- Urea => CO2. Urea + H2O <=> CO2 + 2 Ammonia (R00131, EC 3.5.1.5). Catalysed by urease subunit alpha: ureC (ACN5XJ_15005); urease subunit beta: ACN5XJ_15010.
- Urea-1-carboxylate => CO2. Urea-1-carboxylate + H2O <=> 2 CO2 + 2 Ammonia (R00005, EC 3.5.1.54). Catalysed by allophanate hydrolase: atzF (ACN5XJ_04955).
- Urea => HCO3-. Urea + 2 H2O <=> HCO3- + 2 Ammonia (R13420, EC 3.5.1.5). Catalysed by urease subunit alpha: ureC; urease subunit beta: ACN5XJ_15010.

This pathway is Atrazine degradation - Priestia sp. MF3.
KEGG pathway prie00791
Class: Metabolism > Xenobiotics biodegradation and metabolism
